MapMan bin: Secondary metabolism > phenolics > flavonoid biosynthesis > flavanones > chalcone isomerase
Species: Acer truncatum
Database: MapMan bin assignment (PLAZA 5.0)
Identifier: 9.2.2.3.1
Parent bin: Secondary metabolism > phenolics > flavonoid biosynthesis > flavanones

Genes assigned to this bin (2):
- Atru.chr12.177
- Atru.chr12.582
